Organism: Acidithiobacillus caldus SM-1. Proteins placed by automatic annotation (unreviewed entries).

Sub-pathway: UDP-N-acetyl-alpha-D-glucosamine from N-acetyl-alpha-D-glucosamine 1-phosphate
Step 1 of 1: UDP-N-acetylglucosamine diphosphorylase (EC 2.7.7.23); glucosamine-1-phosphate N-acetyltransferase (EC 2.3.1.157). Genes: glmU (Atc_0035, F9ZT88)
  N-acetyl-alpha-D-glucosamine 1-phosphate + UTP + H(+) = UDP-N-acetyl-alpha-D-glucosamine + diphosphate [RHEA:13509]
  alpha-D-glucosamine 1-phosphate + acetyl-CoA = N-acetyl-alpha-D-glucosamine 1-phosphate + CoA + H(+) [RHEA:13725]

Pathway: UDP-N-acetyl-alpha-D-glucosamine biosynthesis (nucleotide-sugar biosynthesis) in Acidithiobacillus caldus SM-1.
